A KEGG organism pathway
Organism: Drosophila willistoni (Eukaryotes > Animals > Insects > Diptera)
The steps and any description are KEGG's general ones. This genome's genes are matched to them by orthology.

Interactions and regulation (reference wiring, genes placed by orthology)
Acetylcholine activates mAChR-A group (mAChR-A, mAChR-B, mAChR-C, 6648526 [CHRM4]).
Dopamine activates Dop1R1/Dop2R/Dop1R2.
Calcitonin activates Dh31-R/hec.
N-Acetylaspartylglutamate activates Nmdar1/Nmdar2.
4-Aminobutanoate activates Rdl group (Rdl, Lcch3, 6645486 [GABRA], 6652904 [GABRA]).
Serotonin activates 5-HT1A group (5-HT1A, 5-HT1B, 5-HT2A, 5-HT2B, 5-HT7).
L-Glutamate activates GluRIA group (GluRIA, GluRIB, Nmdar1, Nmdar2).
L-Aspartate activates GluRIA group.
L-Cysteate activates GluRIA group.
L-Homocysteic acid activates GluRIA group.
Gpa2/Gpb5 activates Lgr1.
Glycine activates alka.
beta-Alanine activates alka.
Taurine activates alka.
Bombesin activates CCHa2-R/6637998 [BRS3].
Porphyrin activates 6643909 [TSPO].
L-Glutamate/L-Aspartate/L-Cysteate activates mGluR.
Adenosine activates AdoR.
4-Aminobutanoate activates GABA-B-R3/GABA-B-R2/6643488 [GABBR].
Progesterone activates MSBP group (MSBP, 111518651 [PGRMC1_2], 6638985 [PGRMC1_2], 6642815 [PGRMC1_2]).
Progesterone activates MSBP group.

Genes
mAChR-A (6643385): muscarinic acetylcholine receptor DM1 isoform X2 [K04131]
mAChR-B (6651221): uncharacterized protein LOC6651221 isoform X1 [K04131]
6648526: G-protein coupled receptor moody [K04132]
mAChR-C (6644607): octopamine receptor Oamb [K04134]
Dop1R1 (6647380): dopamine receptor 1 [K04144]
Dop2R (6644872): dopamine D2-like receptor isoform X1 [K04145]
Dop1R2 (6647916): dopamine receptor 2 isoform X2 [K04148]
5-HT1A (6638429): 5-hydroxytryptamine receptor 2A isoform X1 [K04153]
5-HT1B (6638500): LOW QUALITY PROTEIN: 5-hydroxytryptamine receptor 2B [K04153]
5-HT2A (6650236): uncharacterized protein LOC6650236 [K04157]
5-HT2B (6650990): serine-rich adhesin for platelets [K04157]
5-HT7 (6651409): 5-hydroxytryptamine receptor 1 [K04163]
6637998: neuropeptide CCHamide-1 receptor [K04170]
CCHa2-R (6640240): neuropeptide CCHamide-2 receptor [K04170]
CCKLR-17D1 (6648611): cholecystokinin receptor [K04194]
CCKLR-17D3 (6648726): cholecystokinin receptor type A [K04194]
6642981: neuropeptides capa receptor [K05052]
PK1-R (6647817): pyrokinin-1 receptor [K05052]
PK2-R2 (6650463): thyrotropin-releasing hormone receptor [K05052]
PK2-R1 (6650464): G-protein coupled receptor 39 [K05052]
SIFaR (6650970): neuropeptide SIFamide receptor [K08375]
CCAP-R (6650810): cardioacceleratory peptide receptor [K08376]
TkR86C (6647650): tachykinin-like peptides receptor 86C [K04224]
TkR99D (6651523): tachykinin-like peptides receptor 99D isoform X1 [K04224]
111518357: trypsin-1-like [K01312; EC 3.4.21.4]
111518359: trypsin 3A1-like [K01312; EC 3.4.21.4]
111518494: trypsin [K01312; EC 3.4.21.4]
111518819: cationic trypsin-like isoform X1 [K01312; EC 3.4.21.4]
111519809: trypsin delta-like [K01312; EC 3.4.21.4]
26529077: vitellin-degrading protease [K01312; EC 3.4.21.4]
26529410: serine protease 1 [K01312; EC 3.4.21.4]
26529669: serine protease 1 [K01312; EC 3.4.21.4]
26530143: serine protease 1 [K01312; EC 3.4.21.4]
26530149: mite allergen Der p 3 [K01312; EC 3.4.21.4]
26530272: serine protease 1 [K01312; EC 3.4.21.4]
6637976: trypsin-1 [K01312; EC 3.4.21.4]
6638398: trypsin-4 [K01312; EC 3.4.21.4]
6638402: trypsin-4 [K01312; EC 3.4.21.4]
6639472: serine protease 1 [K01312; EC 3.4.21.4]
6639474: serine protease 1 [K01312; EC 3.4.21.4]
6639475: serine protease 1 [K01312; EC 3.4.21.4]
6639505: serine protease 1 [K01312; EC 3.4.21.4]
6639538: serine protease 1 [K01312; EC 3.4.21.4]
6639539: serine protease 1 [K01312; EC 3.4.21.4]
lambdaTry (6639680): trypsin delta [K01312; EC 3.4.21.4]
6639681: trypsin alpha-3 [K01312; EC 3.4.21.4]
6639682: trypsin epsilon [K01312; EC 3.4.21.4]
6639683: trypsin zeta [K01312; EC 3.4.21.4]
6639684: trypsin zeta [K01312; EC 3.4.21.4]
6639707: trypsin alpha [K01312; EC 3.4.21.4]
6639796: trypsin theta [K01312; EC 3.4.21.4]
6639797: trypsin eta [K01312; EC 3.4.21.4]
6639799: trypsin delta [K01312; EC 3.4.21.4]
6639800: trypsin delta [K01312; EC 3.4.21.4]
6639802: trypsin iota [K01312; EC 3.4.21.4]
6640084: trypsin epsilon [K01312; EC 3.4.21.4]
6640085: trypsin alpha [K01312; EC 3.4.21.4]
6640181: seminase [K01312; EC 3.4.21.4]
6640707: trypsin alpha-3 [K01312; EC 3.4.21.4]
6641245: trypsin I-P1 [K01312; EC 3.4.21.4]
6641688: trypsin 5G1 [K01312; EC 3.4.21.4]
6642216: trypsin-1 [K01312; EC 3.4.21.4]
6643314: trypsin-7 [K01312; EC 3.4.21.4]
6643353: trypsin beta [K01312; EC 3.4.21.4]
6644103: trypsin [K01312; EC 3.4.21.4]
6644104: trypsin [K01312; EC 3.4.21.4]
6645117: trypsin 3A1 [K01312; EC 3.4.21.4]
6645162: trypsin 3A1 [K01312; EC 3.4.21.4]
6645238: LOW QUALITY PROTEIN: trypsin alpha-4 [K01312; EC 3.4.21.4]
6645239: trypsin beta [K01312; EC 3.4.21.4]
6645367: trypsin alpha-3 [K01312; EC 3.4.21.4]
6645454: trypsin-2 [K01312; EC 3.4.21.4]
6645591: seminase [K01312; EC 3.4.21.4]
6646222: trypsin-1 [K01312; EC 3.4.21.4]
6646623: trypsin delta [K01312; EC 3.4.21.4]
6647487: chymotrypsin-2 [K01312; EC 3.4.21.4]
6648964: serine protease SP24D [K01312; EC 3.4.21.4]
6648967: serine protease SP24D-like [K01312; EC 3.4.21.4]
Gpa2 (6642431): thyrostimulin alpha-2 subunit [K25483]
Gpb5 (26529733): thyrostimulin beta-5 subunit [K25484]
Lgr1 (6649415): follicle-stimulating hormone receptor [K04249]
AdoR (6650145): uncharacterized protein LOC6650145 isoform X2 [K04266]
Lgr4 (6644762): relaxin receptor 2 [K04307]
Lgr3 (6650253): relaxin receptor 2 [K04307]
Dh31-R (6646221): LOW QUALITY PROTEIN: calcitonin gene-related peptide type 1 receptor [K04577]
hec (6648407): calcitonin gene-related peptide type 1 receptor isoform X1 [K04577]
Dh44-R1 (6640040): diuretic hormone receptor [K04578]
Dh44-R2 (6646168): diuretic hormone receptor isoform X1 [K04578]
mGluR (6651491): metabotropic glutamate receptor [K04606]
6643488: gamma-aminobutyric acid type B receptor subunit 1 isoform X2 [K04615]
GABA-B-R3 (6644127): gamma-aminobutyric acid type B receptor subunit 2 [K04615]
GABA-B-R2 (6650329): gamma-aminobutyric acid type B receptor subunit 2 isoform X1 [K04615]
Nmdar1 (6641663): glutamate [NMDA] receptor subunit 1 isoform X1 [K05208]
Nmdar2 (6652797): glutamate receptor ionotropic, NMDA 2B isoform X1 [K05210]
6645486: gamma-aminobutyric acid receptor alpha-like [K05175]
6652904: gamma-aminobutyric acid receptor subunit alpha-6 [K05175]
Rdl (6646404): gamma-aminobutyric acid receptor subunit beta isoform X1 [K05181]
Lcch3 (6652923): gamma-aminobutyric acid receptor subunit beta-like [K05181]
GluRIA (6645009): glutamate receptor 1 [K05199]
GluRIB (6646431): glutamate receptor 1 [K05199]
alka (6652199): glycine receptor subunit alpha-2 isoform X2 [K05194]
6643909: translocator protein [K05770]
111518651: membrane-associated progesterone receptor component 1 [K17278]
6638985: membrane-associated progesterone receptor component 1 [K17278]
6642815: membrane steroid-binding protein 2 [K17278]
MSBP (6652985): membrane-associated progesterone receptor component 1 [K17278]

The pathway described above: Neuroactive ligand-receptor interaction - Drosophila willistoni
KEGG pathway dwi04080
Class: Environmental Information Processing > Signaling molecules and interaction
